# Pag.A10G002432.4.v3.1
Organism: Populus alba x Populus glandulosa

Receptors in cell-cell communication lists:
Pag.A11G000792.1.v3.1: listed by PlantPhoneDB; from orthologs